Lipids in Viridibacillus arvi DSM 16317
Subsystem of EMBL GEMs Viridibacillus arvi DSM 16317, a genome-scale metabolic model of Viridibacillus arvi DSM 16317. It holds 6 reactions and 7 genes.
The model file names no subsystems; reactions are grouped by the subsystem or pathway that their identifiers have in BiGG, VMH, KEGG or MetaCyc, so a group may be only a fragment of its pathway.

reaction | equation | compartment | EC | gene rule | PMID
ACACT5r_1: Acetyl CoA C acyltransferase  decanoyl CoA | Acetyl-CoA + Decanoyl CoA <-> 3-Oxododecanoyl-CoA + CoA | cytosol | 2.3.1.16 | AMD00_RS19285 | -
ACACT6r_1: Acetyl CoA C acyltransferase  dodecanoyl CoA | Acetyl-CoA + Dodecanoyl CoA n C120CoA <-> 3-Oxotetradecanoyl-CoA + CoA | cytosol | - | AMD00_RS19285 | -
ACOAD20: Acyl CoA dehydrogenase  2 methylbutnoyl CoA | O2 + 2 2-Methylbutanoyl-CoA -> 2 H2O + 2 Trans-2-Methylbut-2-enoyl-CoA | cytosol | 1.3.99.2 | AMD00_RS07250 or AMD00_RS17025 or AMD00_RS19280 | -
ACOAD4_1: Acyl CoA dehydrogenase  decanoyl CoA | NAD+ + Decanoyl CoA <-> Trans-Dec-2-enoyl-CoA + H+ + NADH | cytosol | 1.1.1, 1.3.99.3 | AMD00_RS15575 or AMD00_RS15580 | -
ACOAD5_1: Acyl CoA dehydrogenase  dodecanoyl CoA | NAD+ + Dodecanoyl CoA n C120CoA <-> H+ + NADH + Trans Dodec 2 enoyl CoA | cytosol | - | AMD00_RS15575 or AMD00_RS15580 | -
HACOADr: 3 hydroxyacyl CoA dehydrogenase | NAD+ + 3-Hydroxy-2-methylpropanoate -> H+ + NADH + S Methylmalonate semialdehyde | cytosol | - | AMD00_RS19290 | -